Glycolysis / Gluconeogenesis in Suttonella ornithocola CCUG 49457
Subsystem of EMBL GEMs Suttonella ornithocola CCUG 49457, a genome-scale metabolic model of Suttonella ornithocola CCUG 49457. It holds 14 reactions and 20 genes.
The model file names no subsystems; reactions are grouped by the subsystem or pathway that their identifiers have in BiGG, VMH, KEGG or MetaCyc, so a group may be only a fragment of its pathway.

1. Alcohol dehydrogenase (ethanol, NADP), EC 1.1.1.1, 1.1.1.184, 1.1.1.2
   Ethanol + NADP+ <-> Acetaldehyde + H+ + NADPH  (cytosol)
   Genes: WP_072577361.1

2. Enolase, EC 4.2.1.11
   D-Glycerate 2-phosphate <-> H2O + Phosphoenolpyruvate  (cytosol)
   Genes: WP_072576795.1

3. Pyruvate kinase, EC 2.7.1.40
   ADP + H+ + Phosphoenolpyruvate -> ATP + Pyruvate  (cytosol)
   Genes: WP_072577034.1 or WP_072577045.1

4. L-lactate dehydrogenase, EC 1.1.1.27
   L-Lactate + NAD+ <-> H+ + NADH + Pyruvate  (cytosol)
   Genes: WP_072577498.1

5. Pyruvate dehydrogenase, EC 2.3.1.12
   CoA + NAD+ + Pyruvate -> Acetyl-CoA + CO2 + NADH  (cytosol)
   Genes: (WP_072575424.1 and WP_072575484.1 and WP_072575485.1) or (WP_072575484.1 and WP_072575485.1 and WP_072575660.1)

6. Fructose-bisphosphate aldolase, EC 4.1.2.13
   D-Fructose 1,6-bisphosphate <-> Dihydroxyacetone phosphate + Glyceraldehyde 3-phosphate  (cytosol)
   Genes: WP_072575607.1

7. Triose-phosphate isomerase, EC 5.3.1.1
   Dihydroxyacetone phosphate <-> Glyceraldehyde 3-phosphate  (cytosol)
   Genes: WP_072575752.1

8. Glyceraldehyde-3-phosphate dehydrogenase, EC 1.2.1.59
   Glyceraldehyde 3-phosphate + NAD+ + Phosphate <-> 3-Phospho-D-glyceroyl phosphate + H+ + NADH  (cytosol)
   Genes: WP_072577373.1

9. Phosphoglycerate kinase, EC 2.7.2.3
   3-Phospho-D-glycerate + ATP <-> 3-Phospho-D-glyceroyl phosphate + ADP  (cytosol)
   Genes: WP_072576739.1

10. Fructose-bisphosphatase, EC 3.1.3.11
   D-Fructose 1,6-bisphosphate + H2O -> D-Fructose 6-phosphate + Phosphate  (cytosol)
   Genes: WP_072575910.1

11. Glucose-6-phosphate isomerase, EC 5.3.1.9
   D-Glucose 6-phosphate <-> D-Fructose 6-phosphate  (cytosol)
   Genes: WP_072577216.1

12. Phosphoglycerate mutase, EC 5.4.2.12
   D-Glycerate 2-phosphate <-> 3-Phospho-D-glycerate  (cytosol)
   Genes: WP_072576044.1 or WP_072576637.1 or WP_072576967.1

13. Glucose-6-phosphate phosphatase, EC 3.1.3.9
   D-Glucose 6-phosphate + H2O -> D-Glucose + Phosphate  (cytosol)
   Genes: WP_072575482.1

14. Hexokinase (D-glucose:ATP), EC 2.7.1.2
   ATP + D-Glucose -> ADP + D-Glucose 6-phosphate + H+  (cytosol)
   Genes: WP_072576084.1

Genes: WP_072577361.1, WP_072576795.1, WP_072575607.1, WP_072575910.1, WP_072575482.1, WP_072577373.1, WP_072576084.1, WP_072577498.1, WP_072575424.1, WP_072575484.1, WP_072575485.1, WP_072575660.1, WP_072577216.1, WP_072576739.1, WP_072576044.1, WP_072576637.1, WP_072576967.1, WP_072577034.1, WP_072577045.1, WP_072575752.1